Organism: Acer truncatum
Source: MapMan bin assignment (PLAZA 5.0)

Component PsaK (1):
Atru.chr10.966

Component PsaL (1):
Atru.chr6.3527

Component PsaN (1):
Atru.chr4.905

Component PsaO (1):
Atru.chr3.3161

Component PsaD (1):
Atru.chr5.1457

Component PsaE (1):
Atru.chr5.1920

Component PsaF (1):
Atru.chr10.620

Component PsaG (1):
Atru.chr2.3894

MapMan bin: Photosynthesis > photophosphorylation > photosystem I > PS-I complex
Identifier: 1.1.4.2
Parent bin: Photosynthesis > photophosphorylation > photosystem I
Child terms with annotated genes: Photosynthesis > photophosphorylation > photosystem I > PS-I complex > component PsaK (1); Photosynthesis > photophosphorylation > photosystem I > PS-I complex > component PsaL (1); Photosynthesis > photophosphorylation > photosystem I > PS-I complex > component PsaN (1); Photosynthesis > photophosphorylation > photosystem I > PS-I complex > component PsaO (1); Photosynthesis > photophosphorylation > photosystem I > PS-I complex > component PsaD (1); Photosynthesis > photophosphorylation > photosystem I > PS-I complex > component PsaE (1); Photosynthesis > photophosphorylation > photosystem I > PS-I complex > component PsaF (1); Photosynthesis > photophosphorylation > photosystem I > PS-I complex > component PsaG (1)
